IMP biosynthesis via de novo pathway in Podila verticillata NRRL 6337

Class: Purine metabolism. Proteins placed by automatic annotation (unreviewed entries).

Sub-pathway: 5-amino-1-(5-phospho-D-ribosyl)imidazole from N(2)-formyl-N(1)-(5-phospho-D-ribosyl)glycinamide
Step 1 of 2: phosphoribosylformylglycinamidine synthase (EC 6.3.5.3). Genes: MVEG_11592 (A0A086TKA6)
  N(2)-formyl-N(1)-(5-phospho-beta-D-ribosyl)glycinamide + L-glutamine + ATP + H2O = 2-formamido-N(1)-(5-O-phospho-beta-D-ribosyl)acetamidine + L-glutamate + ADP + phosphate + H(+) [RHEA:17129]

Sub-pathway: 5-amino-1-(5-phospho-D-ribosyl)imidazole-4-carboxylate from 5-amino-1-(5-phospho-D-ribosyl)imidazole (carboxylase route)
Step 1 of 1: phosphoribosylaminoimidazole carboxylase (EC 4.1.1.21). Genes: MVEG_11602 (A0A086TKB6)
  5-amino-1-(5-phospho-D-ribosyl)imidazole-4-carboxylate + H(+) = 5-amino-1-(5-phospho-beta-D-ribosyl)imidazole + CO2 [RHEA:10792]

Not placed at a step:
Other members. Genes: MVEG_11884 (A0A086TJW9)
